Glycolate biosynthesis in Sphingomonas pokkalii

Class: Organic acid metabolism. Proteins placed by automatic annotation (unreviewed entries).

Sub-pathway: glycolate from 2-phosphoglycolate
Step 1 of 1: phosphoglycolate phosphatase (EC 3.1.3.18). Genes: gph (DD559_14395, A0A2U0SJL6)
  2-phosphoglycolate + H2O = glycolate + phosphate [RHEA:14369]
